Path2Models BMID000000141148: N-Glycan biosynthesis
Organism: Thermococcus sibiricus (strain MM 739 / DSM 12597)
3 reactions and 4 genes.
The model assigns no subsystems; reactions are grouped by the KEGG pathway of their KEGG reaction, so a group may be only a fragment of its pathway. Arrows are two-way because the pipeline did not curate directions.

reaction | equation | compartment | EC | gene rule | PMID
MNXR36248_i: R05976_c | Dolichyl diphosphate + MNXM9288 <-> Protein asparagine + MNXM9308 | intracellular | 2.4.99.18 | TSIB_RS00035 [TSIB_0007] or TSIB_RS02090 [TSIB_0418] | -
MNXR35552_i: UDP-N-acetyl-D-glucosamine:dolichyl-phosphate N-acetyl-D-glucosamine phosphotransferase | UDP-N-acetyl-alpha-D-glucosamine(2-) + Dolichyl phosphate <-> UMP(2-) + N-Acetyl-D-glucosaminyldiphosphodolichol | intracellular | 2.7.8.15 | TSIB_RS06165 [TSIB_1273] | -
MNXR59218_i: GDPmannose:dolichyl-phosphate O-beta-D-mannosyltransferase | H(+) + GDP-alpha-D-mannose + Dolichyl phosphate <-> Dolichyl phosphate D-mannose + GDP(2-) | intracellular | 2.4.1.83 | TSIB_RS08870 [TSIB_1823] | -